dicranin biosynthesis in Saccharina latissima
Subsystem of 16bestgem Saccharina latissima FEMALE, a genome-scale metabolic model of Saccharina latissima. It holds 4 reactions and 4 genes.

1. RXN-11680
   a [glycerolipid]-linoleate + dioxygen + 2 a ferrocytochrome b5 + 2 H+ -> a [glycerolipid]-γ-linolenate + 2 a ferricytochrome b5 + 2 H2O  (cytosol)
   Genes: (S_latissima_F_contig499_12505_1) or (S_latissima_F_contig2836_8851_1 and S_latissima_F_contig1575_3955_1) or (S_latissima_F_contig256_8031_1)

2. RXN-11681
   a [glycerolipid]-γ-linolenate + dioxygen + 2 a ferrocytochrome b5 + 2 H+ -> a [glycerolipid]-((9Z,12Z)-octadecadien-6-ynoate + 2 H2O + 2 a ferricytochrome b5  (cytosol)
   Genes: (S_latissima_F_contig499_12505_1) or (S_latissima_F_contig2836_8851_1 and S_latissima_F_contig1575_3955_1) or (S_latissima_F_contig256_8031_1)

3. α-linolenate Δ6-desaturase
   a [glycerolipid]-α-linolenate + dioxygen + 2 a ferrocytochrome b5 + 2 H+ -> a [glycerolipid]-stearidonate + 2 a ferricytochrome b5 + 2 H2O  (cytosol)
   Genes: (S_latissima_F_contig2836_8851_1 and S_latissima_F_contig1575_3955_1) or (S_latissima_F_contig256_8031_1) or (S_latissima_F_contig499_12505_1)

4. RXN-11682
   a [glycerolipid]-stearidonate + 2 a ferrocytochrome b5 + dioxygen + 2 H+ -> a [glycerolipid]-dicranin + 2 a ferricytochrome b5 + 2 H2O  (cytosol)
   Genes: (S_latissima_F_contig499_12505_1) or (S_latissima_F_contig256_8031_1) or (S_latissima_F_contig2836_8851_1 and S_latissima_F_contig1575_3955_1)